A KEGG organism pathway
Organism: Methylorubrum extorquens DM4 (Prokaryotes > Bacteria > Alphaproteobacteria > Methylorubrum)
Genes are placed on KEGG's reference pathway by orthology. The organism may not use every step.

## Reaction sequence 1
1. Tetrahydrofolate <=> 5,10-Methylenetetrahydrofolate. 5,10-Methylenetetrahydrofolate + Glycine + H2O <=> Tetrahydrofolate + L-Serine (R00945, EC 2.1.2.1). Catalysed by glycine hydroxymethyltransferase: glyA (METDI3959).
2. 5,10-Methylenetetrahydrofolate <=> 5,10-Methenyltetrahydrofolate. 5,10-Methylenetetrahydrofolate + NADP+ <=> 5,10-Methenyltetrahydrofolate + NADPH (R01220, EC 1.5.1.5). Catalysed by methylenetetrahydrofolate/methylenetetrahydromethanopterin dehydrogenase (NADP+): mtdA (METDI2480).
3. 5,10-Methenyltetrahydrofolate <=> 10-Formyltetrahydrofolate. 5,10-Methenyltetrahydrofolate + H2O <=> 10-Formyltetrahydrofolate + H+ (R01655, EC 3.5.4.9). Catalysed by methenyltetrahydrofolate cyclohydrolase: fch (METDI2481).
4. 10-Formyltetrahydrofolate <=> Tetrahydrofolate. Tetrahydrofolate + Formate + ATP <=> ADP + Orthophosphate + 10-Formyltetrahydrofolate (R00943, EC 6.3.4.3). Catalysed by formate--tetrahydrofolate ligase: ftfL (METDI0483).

## Reaction sequence 2 (genes listed for only part of it)
1. L-Methionine => S-Adenosyl-L-methionine. Orthophosphate + Diphosphate + S-Adenosyl-L-methionine <=> ATP + L-Methionine + H2O (R00177, EC 2.5.1.6). Catalysed by S-adenosylmethionine synthetase: metK (METDI4098).
2. S-Adenosyl-L-methionine => S-Adenosyl-L-homocysteine. Reaction R04858. No gene is listed for this step.
3. S-Adenosyl-L-homocysteine => L-Homocysteine. S-Adenosyl-L-homocysteine + H2O <=> Adenosine + L-Homocysteine (R00192, EC 3.13.2.1). Catalysed by adenosylhomocysteinase: ahcY (METDI5468).
4. L-Serine + L-Homocysteine => L-Cystathionine. Reaction R01290. No gene is listed for this step.

## Further reactions
  5-Methyltetrahydrofolate <=> Tetrahydrofolate. 5-Methyltetrahydrofolate + L-Homocysteine <=> Tetrahydrofolate + L-Methionine (R00946, EC 2.1.1.13). Catalysed by 5-methyltetrahydrofolate--homocysteine methyltransferase: metH (METDI2267).
  Tetrahydrofolate <=> 5,10-Methylenetetrahydrofolate. [Protein]-S8-aminomethyldihydrolipoyllysine + Tetrahydrofolate <=> Dihydrolipoylprotein + 5,10-Methylenetetrahydrofolate + Ammonia (R04125, EC 2.1.2.10). Catalysed by glycine cleavage system T protein (aminomethyltransferase): gcvT (METDI0992).
  5,10-Methylenetetrahydrofolate <=> Dihydrofolate. dUMP + 5,10-Methylenetetrahydrofolate <=> Dihydrofolate + dTMP (R02101, EC 2.1.1.45). Catalysed by thymidylate synthase: thyA (METDI3419).
  Dihydrofolate <=> Tetrahydrofolate. Tetrahydrofolate + NAD+ <=> Dihydrofolate + NADH + H+ (R00936, EC 1.5.1.3). Catalysed by dihydrofolate reductase: dfrA (METDI3418).
  Dihydrofolate <=> Tetrahydrofolate. Tetrahydrofolate + NADP+ <=> Dihydrofolate + NADPH + H+ (R00939, EC 1.5.1.3). Catalysed by dihydrofolate reductase: dfrA.
  5,10-Methylenetetrahydrofolate => 5-Methyltetrahydrofolate. 5-Methyltetrahydrofolate + NAD+ <=> 5,10-Methylenetetrahydrofolate + NADH + H+ (R07168, EC 1.5.1.54). Catalysed by methylenetetrahydrofolate reductase (NADH): metF (METDI2266).
  5,10-Methenyltetrahydrofolate => Folinic acid. Folinic acid <=> 5,10-Methenyltetrahydrofolate + H2O (R02300, EC 2.1.2.10). Catalysed by glycine cleavage system T protein (aminomethyltransferase): gcvT.
  Folinic acid => 5,10-Methenyltetrahydrofolate. ATP + Folinic acid + H+ <=> ADP + Orthophosphate + 5,10-Methenyltetrahydrofolate (R02301, EC 6.3.3.2). Catalysed by 5-formyltetrahydrofolate cyclo-ligase: METDI0883, METDI3144, METDI4492.
  5,10-Methenyltetrahydrofolate => Tetrahydrofolate. 5'-Phosphoribosylglycinamide + 5,10-Methenyltetrahydrofolate + H2O <=> 5'-Phosphoribosyl-N-formylglycinamide + Tetrahydrofolate (R04326, EC 2.1.2.2). Catalysed by phosphoribosylglycinamide formyltransferase 1: purN (METDI2828).
  10-Formyltetrahydrofolate <=> Tetrahydrofolate. 10-Formyltetrahydrofolate + 5'-Phosphoribosylglycinamide <=> Tetrahydrofolate + 5'-Phosphoribosyl-N-formylglycinamide (R04325, EC 2.1.2.2). Catalysed by phosphoribosylglycinamide formyltransferase 1: purN.
  10-Formyltetrahydrofolate <=> Tetrahydrofolate. 10-Formyltetrahydrofolate + 1-(5'-Phosphoribosyl)-5-amino-4-imidazolecarboxamide <=> Tetrahydrofolate + 1-(5'-Phosphoribosyl)-5-formamido-4-imidazolecarboxamide (R04560, EC 2.1.2.3). Catalysed by phosphoribosylaminoimidazolecarboxamide formyltransferase / IMP cyclohydrolase: purH (METDI3299).
  Folate => Tetrahydrofolate. Tetrahydrofolate + 2 NAD+ <=> Folate + 2 NADH + 2 H+ (R00937, EC 1.5.1.3). Catalysed by dihydrofolate reductase: dfrA.
  Folate => Tetrahydrofolate. Tetrahydrofolate + 2 NADP+ <=> Folate + 2 NADPH + 2 H+ (R00940, EC 1.5.1.3). Catalysed by dihydrofolate reductase: dfrA.
  Folate <=> Dihydrofolate. Dihydrofolate + NAD+ <=> Folate + NADH + H+ (R02235, EC 1.5.1.3). Catalysed by dihydrofolate reductase: dfrA.
  Folate <=> Dihydrofolate. Dihydrofolate + NADP+ <=> Folate + NADPH + H+ (R02236, EC 1.5.1.3). Catalysed by dihydrofolate reductase: dfrA.

## Other genes on the map
  gcvP (METDI0990): glycine dehydrogenase / decarboxylase [K00281; EC 1.4.4.2]
  lpd (METDI2316): dihydrolipoamide dehydrogenase, FAD/NAD(P)-binding, component of the 2-oxoglutarate dehydrogenase and the pyruvate dehydrogenase complexes [K00382; EC 1.8.1.4]
  lpd (METDI3557): dihydrolipoamide dehydrogenase, E3 Component of Pyruvate dehydrogenase multienzyme complex [K00382; EC 1.8.1.4]
  METDI5075: putative dihydrolipoamide dehydrogenase [K00382; EC 1.8.1.4]
  gcvH (METDI0991): glycine cleavage complex protein H, carrier of aminomethyl moiety via covalently bound lipoyl cofactor [K02437]

Name of this pathway: One carbon pool by folate - Methylorubrum extorquens DM4
KEGG pathway mdi00670
Class: Metabolism > Metabolism of cofactors and vitamins

## Modules complete in this genome
  C1-unit interconversion, prokaryotes (M00140)
  Glycine cleavage system (M00621)
